Glycogen metabolism in Dictyocaulus viviparus

Class: Glycan biosynthesis. Proteins placed by automatic annotation (unreviewed entries).

Other members. Genes: DICVIV_07504 (A0A0D8XPG6), DICVIV_07503 (A0A0D8XRQ3), DICVIV_01084 (A0A0D8Y7Q5), DICVIV_01083 (A0A0D8Y9V2)
